A KEGG organism pathway
Organism: Rathayibacter oskolensis (Prokaryotes > Bacteria > Actinomycetota > Rathayibacter)
Projected from a reference pathway through KEGG orthologs, so not all of it need apply to this organism.

## Reactions
L-Aspartate => 4-Phospho-L-aspartate. ATP + L-Aspartate <=> ADP + 4-Phospho-L-aspartate (R00480, EC 2.7.2.4). Catalysed by aspartate kinase: Q0F99_13625.
(S)-4-Hydroxymandelate => 4-Hydroxyphenylglyoxylate. (S)-4-Hydroxymandelate + Oxygen <=> 4-Hydroxyphenylglyoxylate + Hydrogen peroxide (R06633, EC 1.1.3.46). Catalysed by 4-hydroxymandelate oxidase: Q0F99_03120.

Name of this pathway: Monobactam biosynthesis - Rathayibacter oskolensis
KEGG pathway roe00261
Class: Metabolism > Biosynthesis of other secondary metabolites
